# Ascorbate and aldarate metabolism - Rhodomicrobium lacus
KEGG pathway rlac00053
Organism: Rhodomicrobium lacus (Prokaryotes > Bacteria > Alphaproteobacteria > Rhodomicrobium)
The steps and any description are KEGG's general ones. This genome's genes are matched to them by orthology.
Only part of this genome's gene assignments is listed here.
Class: Metabolism > Carbohydrate metabolism

[UDP-GlcA/GalA biosynthesis, UDP-Glc => UDP-GlcA => UDP-GalA (module M00999, complete in this genome)]
(1) UDP-glucose => UDP-glucuronate. UDP-glucose + H2O + 2 NAD+ <=> UDP-glucuronate + 2 NADH + 2 H+ (R00286, EC 1.1.1.22). Catalysed by UDPglucose 6-dehydrogenase: QMO75_09600.
(2) UDP-glucuronate <=> UDP-D-galacturonate (R01385, EC 5.1.3.6). Catalysed by UDP-glucuronate 4-epimerase: QMO75_01085.

[Modules complete in this genome]
- UDP-GlcA/GalA biosynthesis, UDP-Glc => UDP-GlcA => UDP-GalA (M00999)
